One subsystem of EMBL GEMs Idiomarina atlantica MCCC 1A10513, a genome-scale metabolic model of Idiomarina atlantica MCCC 1A10513: 4 reactions and 1 gene.
The model file names no subsystems; reactions are grouped by the subsystem or pathway that their identifiers have in BiGG, VMH, KEGG or MetaCyc, so a group may be only a fragment of its pathway.

- H2O + Lactose-6-phosphate → D-Glucose + D-Galactose 6-phosphate in the cytosol. 6-phospho-beta-galactosidase, encoded by WP_034729785.1.
- D-Galactose 6-phosphate ⇌ D-Tagatose 6-phosphate in the cytosol. Galactose-6-phosphate isomerase, no gene assigned.
- H2O + Tryptophanyl-beta-D-glucuronide → D-Glucuronate + H+ + L-Tryptophan in the cytosol. Beta-glucuronidase (tryptophanyl), no gene assigned.
- L-Tryptophan + UDP-D-glucuronate ⇌ UDP + Tryptophanyl-beta-D-glucuronide in the cytosol. Glucuronosyltransferase (tryptophanyl), no gene assigned.

Subsystem: Galactose metabolism